# Nicotinate and nicotinamide metabolism - Kingella potus
KEGG pathway kpot00760
Organism: Kingella potus (Prokaryotes > Bacteria > Betaproteobacteria > Kingella)
The steps and any description are KEGG's general ones. This genome's genes are matched to them by orthology.
Class: Metabolism > Metabolism of cofactors and vitamins

Reactions
* Nicotinate D-ribonucleotide <=> Deamino-NAD+. ATP + Nicotinate D-ribonucleotide <=> Diphosphate + Deamino-NAD+ (R03005, EC 2.7.7.18). Catalysed by nicotinate-nucleotide adenylyltransferase: nadD (LVJ84_13090).
* Deamino-NAD+ => NAD+. ATP + Deamino-NAD+ + Ammonia <=> AMP + Diphosphate + NAD+ (R00189, EC 6.3.1.5). Catalysed by NAD+ synthase: nadE (LVJ84_09565).
* Nicotinate D-ribonucleotide <=> Nicotinate. Nicotinate D-ribonucleotide + Diphosphate + ADP + Orthophosphate <=> Nicotinate + 5-Phospho-alpha-D-ribose 1-diphosphate + ATP + H2O + H+ (R01724, EC 6.3.4.21). Catalysed by nicotinate phosphoribosyltransferase: pncB (LVJ84_02150).
* Nicotinate D-ribonucleotide => Nicotinate D-ribonucleoside. Nicotinate D-ribonucleotide + H2O <=> Nicotinate D-ribonucleoside + Orthophosphate (R03346, EC 3.1.3.5). Catalysed by 5'/3'-nucleotidase: surE (LVJ84_02250).
* Nicotinamide D-ribonucleotide <=> NAD+. ATP + Nicotinamide D-ribonucleotide <=> Diphosphate + NAD+ (R00137, EC 2.7.7.18). Catalysed by nicotinate-nucleotide adenylyltransferase: nadD.
* NAD+ => Nicotinamide. NAD+ + Histone N6-acetyl-L-lysine + H2O <=> Nicotinamide + Histone-L-lysine + O-Acetyl-ADP-ribose + H+ (R10633, EC 2.3.1.286). Catalysed by NAD-dependent protein deacetylase/lipoamidase: LVJ84_09290.
* NAD+ => Nicotinamide. NAD+ + Protein N6-acetyl-L-lysine + H2O <=> Nicotinamide + Protein lysine + O-Acetyl-ADP-ribose + H+ (R10634, EC 2.3.1.286). Catalysed by NAD-dependent protein deacetylase/lipoamidase: LVJ84_09290.
* Nicotinamide D-ribonucleotide => Nicotinamide-beta-riboside. Nicotinamide D-ribonucleotide + H2O <=> Nicotinamide-beta-riboside + Orthophosphate (R02323, EC 3.1.3.5). Catalysed by 5'/3'-nucleotidase: surE.
